Fatty acids biosynthesis in Fibrobacter succinogenes sub succinogenes S85

Genome GCF_000024665.1 (Other_Bacteria); 7 of 15 orthologous groups present.

- AccC, Biotin carboxylase (COG0439; EC 6.3.4.14): FISUC_RS10330 (WP_014546713.1, 407 aa)
- FabD, Malonyl CoA-acyl carrier protein transacylase (COG0331; EC 2.3.1.39): FISUC_RS14095 (WP_014544920.1, 282 aa)
- FabG, 3-oxoacyl-[acyl-carrier-protein] reductase (COG1028; EC 1.1.1.100): FISUC_RS01580 (WP_012820158.1, 236 aa), FISUC_RS03115 (WP_014545403.1, 264 aa), FISUC_RS10110 (WP_014546671.1, 242 aa), FISUC_RS14110 (WP_014544923.1, 243 aa), FISUC_RS15070 (WP_015732479.1, 242 aa)
- FabA, 3-hydroxymyristoyl/3-hydroxydecanoyl-[acyl carrier protein] dehydratase (COG0764; EC 4.2.1.59): FISUC_RS14115 (WP_015732419.1, 147 aa), FISUC_RS15535 (WP_014545193.1, 145 aa)
- FabB, 3-oxoacyl-[acyl-carrier-protein] synthase (COG0304; EC 2.3.1.41): FISUC_RS14105 (WP_015732418.1, 797 aa), FISUC_RS15065 (WP_014545101.1, 409 aa), FISUC_RS15080 (WP_014545104.1, 416 aa), FISUC_RS15210 (WP_015732487.1, 416 aa), FISUC_RS15410 (WP_014545168.1, 414 aa)
- CaiA, Acyl-CoA dehydrogenase (COG1960; EC 1.3.99.-): FISUC_RS04750 (WP_014545690.1, 570 aa), FISUC_RS16355 (WP_244263730.1, 113 aa)
- AcpP, Acyl carrier protein (COG0236): FISUC_RS10115 (WP_014546672.1, 79 aa), FISUC_RS14100 (WP_014544921.1, 81 aa), FISUC_RS15120 (WP_014545111.1, 85 aa), FISUC_RS15125 (WP_014545112.1, 91 aa)
Not found in this genome: AccA (COG0825), AccB (COG0511), AccD (COG0777), FabH (COG0332), FabI (COG0623), PaaJ (COG0183), FadB (COG1250), CaiD (COG1024)
